TCA cycle II (plants and fungi)

Organism: Prunus avium
Source: SweetcherryCyc enzyme list, placed on PMN pathways by enzyme name (computationally predicted pathway/genome database)

Steps:
1. fumarate + H2O <=> (S)-malate (EC 4.2.1.2; FUMHYDR-RXN)
   enzyme: fumarase C, encoded by PAV_SC0000130.1_G740.1.MK
   follows step 9
2. (S)-malate + NAD+ <=> oxaloacetate + NADH + H+ (EC 1.1.1.37; MALATE-DEH-RXN)
   enzyme: malate dehydrogenase, encoded by PAV_SC0004779.1_G020.1.MK, PAV_SC0000675.1_G730.1.MK, PAV_SC0000736.1_G050.1.MK, PAV_SC0000759.1_G180.1.MK, PAV_SC0000762.1_G100.1.MK, PAV_SC0000800.1_G540.1.MK, PAV_SC0000877.1_G830.1.MK, PAV_SC0010878.1_G010.1.BR, PAV_SC0000119.1_G390.1.MK, PAV_SC0000206.1_G790.1.BR, PAV_SC0000212.1_G790.1.MK, PAV_SC0002264.1_G190.1.MK, PAV_SC0000488.1_G130.1.MK, PAV_SC0000488.1_G140.1.MK, PAV_SC0000488.1_G190.1.BR, PAV_CO4072617.1_G010.1.MK, PAV_SC0002636.1_G010.1.MK, PAV_SC0000568.1_G370.1.MK, PAV_SC0000037.1_G130.1.MK
3. acetyl-CoA + H2O + oxaloacetate => citrate + coenzyme A + H+ (EC 2.3.3.3, 2.3.3.16, 2.3.3.1; CITSYN-RXN)
   enzyme: citrate synthase, encoded by PAV_SC0002332.1_G060.1.MK
4. citrate <=> cis-aconitate + H2O (EC 4.2.1.3; ACONITATEDEHYDR-RXN)
   enzyme: aconitase, encoded by PAV_SC0000813.1_G080.1.MK, PAV_SC0001073.1_G020.1.MK
5. cis-aconitate + H2O <=> D-threo-isocitrate (EC 4.2.1.3; ACONITATEHYDR-RXN)
   enzyme: aconitase, encoded by PAV_SC0000813.1_G080.1.MK, PAV_SC0001073.1_G020.1.MK
6. NAD+ + D-threo-isocitrate => 2-oxoglutarate + NADH + CO2 (EC 1.1.1.286, 1.1.1.41; ISOCITRATE-DEHYDROGENASE-NAD+-RXN)
   enzyme: isocitrate dehydrogenase, encoded by PAV_SC0001124.1_G270.1.MK, PAV_SC0000414.1_G040.1.MK, PAV_CO4055217.1_G010.1.MK, PAV_SC0002524.1_G090.1.MK, PAV_SC0000009.1_G100.1.MK, PAV_SC0003709.1_G060.1.MK
7. 2-oxoglutarate + coenzyme A + NAD+ => succinyl-CoA + CO2 + NADH (EC 1.2.1.105; 2OXOGLUTARATEDEH-RXN)
   no enzyme is linked to this step in the database
8. succinyl-CoA + ADP + phosphate <=> succinate + coenzyme A + ATP (EC 6.2.1.5; SUCCCOASYN-RXN)
   enzyme: succinyl-CoA synthetase, encoded by PAV_SC0000103.1_G1720.1.MK, PAV_SC0000103.1_G1730.1.MK, PAV_SC0000583.1_G1180.1.MK
9. an electron-transfer quinone + succinate [in] <=> an electron-transfer quinol + fumarate [in] (EC 1.3.5.1; RXN-14971; location: inner membrane (sensu Gram-negative Bacteria))
   enzyme: succinate dehydrogenase, encoded by PAV_SC0000852.1_G1220.1.MK, PAV_SC0000858.1_G130.1.MK, PAV_SC0010329.1_G010.1.BR, PAV_SC0000099.1_G950.1.MK, PAV_SC0001309.1_G420.1.MK, PAV_SC0000216.1_G1190.1.MK, PAV_SC0000254.1_G090.1.MK, PAV_SC0001553.1_G030.1.MK, PAV_SC0001553.1_G040.1.BR, PAV_SC0001553.1_G050.1.BR, PAV_SC0000040.1_G1040.1.MK

Genes (43): FUM1, PAV_SC0004779.1_G020.1.MK, PAV_SC0000675.1_G730.1.MK, PAV_SC0000736.1_G050.1.MK, PAV_SC0000759.1_G180.1.MK, PAV_SC0000762.1_G100.1.MK, PAV_SC0000800.1_G540.1.MK, PAV_SC0000877.1_G830.1.MK, PAV_SC0010878.1_G010.1.BR, C-NAD-MDH1, PAV_SC0000206.1_G790.1.BR, PAV_SC0000212.1_G790.1.MK, PAV_SC0002264.1_G190.1.MK, PAV_SC0000488.1_G130.1.MK, PAV_SC0000488.1_G140.1.MK, PAV_SC0000488.1_G190.1.BR, PAV_CO4072617.1_G010.1.MK, PAV_SC0002636.1_G010.1.MK, PAV_SC0000568.1_G370.1.MK, PAV_SC0000037.1_G130.1.MK, PAV_SC0002332.1_G060.1.MK, PAV_SC0000813.1_G080.1.MK, PAV_SC0001073.1_G020.1.MK, PAV_SC0001124.1_G270.1.MK, PAV_SC0000414.1_G040.1.MK, PAV_CO4055217.1_G010.1.MK, PAV_SC0002524.1_G090.1.MK, PAV_SC0000009.1_G100.1.MK, IDH-V, PAV_SC0000103.1_G1720.1.MK, PAV_SC0000103.1_G1730.1.MK, PAV_SC0000583.1_G1180.1.MK, SDH5, PAV_SC0000858.1_G130.1.MK, PAV_SC0010329.1_G010.1.BR, PAV_SC0000099.1_G950.1.MK, PAV_SC0001309.1_G420.1.MK, PAV_SC0000216.1_G1190.1.MK, PAV_SC0000254.1_G090.1.MK, PAV_SC0001553.1_G030.1.MK, PAV_SC0001553.1_G040.1.BR, PAV_SC0001553.1_G050.1.BR, PAV_SC0000040.1_G1040.1.MK

Identifier: PWY-5690
Synonyms: TCA cycle -- aerobic respiration; tricarboxylic acid cycle; citric acid cycle; Szent-Gyorgyi-Krebs cycle; Krebs cycle
Pathway class: TCA cycle
Part of: superpathway of cytosolic glycolysis (plants), pyruvate dehydrogenase and TCA cycle
Evidence in the reference record: computational

Summary (from the reference record of this pathway):
One of the main differences between the eukaryotic TCA cycle (described in this pathway) and the prokaryotic TCA cycle I (prokaryotic) is that the later contains an alternative route between (S)-malate and oxaloacetate, catalyzed by the enzyme malate:quinone oxidoreductase (EC 1.1.99.16). That enzyme is found in some bacteria, but is absence from most eukaryotes, in which the reaction is catalyzed only by the mitochondrial malate dehydrogenase (EC 1.1.1.37). Another difference concerns the enzyme isocitrate dehydrogenase. Prokaryotes possess only an isocitrate dehydrogenase (NADP-dependent) form, which supports both respiration via the TCA cycle and glutamate biosynthesis for anabolic reactions. Eukaryotes, on the other hand, have two types of the enzyme - NADP-dependent forms (EC 1.1.1.42) and NAD-dependent forms (EC 1.1.1.41). It has been shown that the NADP-dependent enzymes are involved primarily in glutamate biosynthesis, while the NAD-dependent enzymes are involved in respiration [PMID 2198251].
